Thiamine metabolism in Blautia producta ERR2221380
Subsystem of AGORA2 Blautia producta ERR2221380, a genome-scale metabolic model of Blautia producta ERR2221380, version 2.01. It holds 8 reactions and 10 genes.

1. 4-amino-5-hydroxymethyl-2-methylpyrimidine synthetase
   5-amino-1-(5-phospho-D-ribosyl)imidazole + H2O => 4-Amino-5-hydroxymethyl-2-methylpyrimidine + glycolaldehyde + 0.5 O2 + phosphate  (cytosol)
   Genes: ERR2221380.contigs.RAST.CDS.3414

2. hydroxymethylpyrimidine kinase (ATP), EC 2.7.1.49
   4-Amino-5-hydroxymethyl-2-methylpyrimidine + ATP => 4-Amino-2-methyl-5-phosphomethylpyrimidine + ADP + H+  (cytosol)
   Genes: ERR2221380.contigs.RAST.CDS.5157

3. phosphomethylpyrimidine kinase, EC 2.7.4.7
   4-Amino-2-methyl-5-phosphomethylpyrimidine + ATP => 2-Methyl-4-amino-5-hydroxymethylpyrimidine diphosphate + ADP  (cytosol)
   Genes: ERR2221380.contigs.RAST.CDS.5157

4. thiamine-phosphate diphosphorylase, EC 2.5.1.3
   2-Methyl-4-amino-5-hydroxymethylpyrimidine diphosphate + 4-Methyl-5-(2-phosphoethyl)-thiazole + H+ => Diphosphate + Thiamin monophosphate  (cytosol)
   Genes: ERR2221380.contigs.RAST.CDS.5155

5. 4-amino-2-methyl-5-phosphomethylpyrimidine synthetase
   5-amino-1-(5-phospho-D-ribosyl)imidazole + H2O + NAD+ => 4-Amino-2-methyl-5-phosphomethylpyrimidine + 2 Formate + 3 H+ + NADH  (cytosol)

6. hydroxyethylthiazole kinase, EC 2.7.1.50
   4-Methyl-5-(2-hydroxyethyl)-thiazole + ATP => 4-Methyl-5-(2-phosphoethyl)-thiazole + ADP + H+  (cytosol)
   Genes: ERR2221380.contigs.RAST.CDS.5154

7. thiazole phosphate synthesis
   ATP + L-cysteine + 1-deoxy-D-xylulose 5-phosphate + L-tyrosine => 4-Hydroxy-benzyl alcohol + 4-Methyl-5-(2-phosphoethyl)-thiazole + L-alanine + AMP + CO2 + H2O + H+ + Diphosphate  (cytosol)
   Genes: (ERR2221380.contigs.RAST.CDS.2681 or ERR2221380.contigs.RAST.CDS.3792 or ERR2221380.contigs.RAST.CDS.1959) and unknown genes and ERR2221380.contigs.RAST.CDS.3411 and ERR2221380.contigs.RAST.CDS.3412

8. Thiamin Pyrophosphokinase (Ec 2.7.6.2)
   ATP + Thiamin => AMP + H+ + Thiamine diphosphate  (cytosol)
   Genes: ERR2221380.contigs.RAST.CDS.2589